# Micrococcus luteus MT1691313

Carbohydrate-active enzymes of this genome, by CAZy family (locus or protein name [GenBank protein]).
Taxonomy ID: 1270
Lineage: cellular organisms; Bacteria; Bacillati; Actinomycetota; Actinomycetes; Micrococcales; Micrococcaceae; Micrococcus
Glycoside Hydrolases (GH) in 11 proteins; GlycosylTransferases (GT) in 34 proteins; Carbohydrate Esterases (CE) in 2 proteins; Carbohydrate-Binding Modules (CBM) in 7 proteins

GH13 (3): J7660_00660 [QTP18603.1]; J7660_01515 [QTP18756.1]; J7660_01585 (TreY) [QTP18766.1]
GH15 (1): J7660_08650 [QTP18019.1]
GH65 (1): J7660_10510 [QTP18362.1]
GH77+GT4 (1): J7660_05595 (MalQ) [QTP19479.1]
GHnc+CBM50 (1): J7660_06945 [QTP17702.1]
GT2 (10): J7660_05785 [QTP17498.1]; J7660_10210 (CrtX) [QTP18305.1]; J7660_02375 [QTP18908.1]; J7660_02440 [QTP18920.1]; J7660_02450 [QTP18922.1]; J7660_02415 [QTP18915.1]; J7660_09565 [QTP18188.1]; J7660_02460 [QTP18924.1]; J7660_09575 [QTP18190.1]; J7660_02290 [QTP18893.1]
GT4 (10): J7660_05565 (GlgA) [QTP19473.1]; J7660_01840 [QTP18811.1]; J7660_02400 [QTP19500.1]; J7660_02420 [QTP18916.1]; J7660_09585 [QTP18192.1]; J7660_04170 [QTP19227.1]; J7660_02945 [QTP19007.1]; J7660_04140 [QTP19223.1]; J7660_02410 [QTP18914.1]; J7660_02930 [QTP19005.1]
GT4+GT4 (1): J7660_04160 (fragment) [QTP19520.1]
GT25 (1): J7660_02365 [QTP18906.1]
GT28 (1): J7660_06600 (MurG) [QTP17647.1]
GT39 (1): J7660_02285 [QTP18892.1]
GT51 (1): J7660_08870 [QTP18063.1]
GT119 (2): J7660_06605 (FtsW) [QTP17648.1]; J7660_00110 [QTP18500.1]
GTnc (6): J7660_02435 (fragment) [QTP18919.1]; J7660_00265 [QTP18528.1]; J7660_01905 [QTP18823.1]; J7660_02475 (fragment) [QTP18927.1]; J7660_01910 [QTP18824.1]; J7660_02470 (fragment) [QTP18926.1]
CE9 (1): J7660_03935 [QTP19186.1]
CE14 (1): J7660_02170 (McA) [QTP18872.1]
CBM48+GH13 (3): J7660_08085 (GlgX) [QTP17917.1]; J7660_01520 (GlgB) [QTP18757.1]; J7660_01590 (TreZ) [QTP18767.1]
CBM50+CBM50 (1): J7660_02940 [QTP19006.1]
CBM50+CBM50+CBM50+CBM50 (1): J7660_09730 [QTP18219.1]
CBM50+CBM50+CBM50+GH23 (1): J7660_06670 [QTP19546.1]